EMBL GEMs Desulfotomaculum aeronauticum DSM 10349: Amino acids and related molecules
Organism: Desulfotomaculum aeronauticum DSM 10349
9 reactions and 7 genes.
The model file names no subsystems; reactions are grouped by the subsystem or pathway that their identifiers have in BiGG, VMH, KEGG or MetaCyc, so a group may be only a fragment of its pathway.

1. Acetylornithine deacetylase (ACODA_1), EC 3.5.1.14, 3.5.1.16
   N2-Acetyl-L-ornithine + H2O → Acetate + L Ornithine  (cytosol)
   Genes: WP_072910589.1

2. Ornithine carbamoyltransferase (OCBT_1), EC 2.1.3.3
   Carbamoyl phosphate + L Ornithine ⇌ L-Citrulline + H+ + Phosphate  (cytosol)
   Genes: WP_072911618.1

3. 3 hydroxyisobutyrate dehydrogenase (HIBD)
   NAD+ + 3-Hydroxy-2-methylpropanoate → H+ + NADH + 2R 2 Methyl 3 oxopropanoate  (cytosol)

4. Imidazoleglycerol phosphate dehydratase (IGPDH_1), EC 4.2.1.19
   D-erythro-1-(Imidazol-4-yl)glycerol 3-phosphate + H+ → H2O + 3-(Imidazol-4-yl)-2-oxopropyl phosphate  (cytosol)
   Genes: WP_072912252.1

5. Histidinol phosphate transaminase (HSTPTr), EC 2.6.1.9
   L-Glutamate + 3-(Imidazol-4-yl)-2-oxopropyl phosphate → 2-Oxoglutarate + H+ + L-Histidinol phosphate  (cytosol)
   Genes: WP_072912255.1

6. Phosphoribosyl AMP cyclohydrolase (PRAMPC_1), EC 3.5.4.19
   H+ + H2O + 1-(5-Phosphoribosyl)-AMP → 1-(5-Phosphoribosyl)-5-[(5-phosphoribosylamino)methylideneamino]imidazole-4-carboxamide  (cytosol)
   Genes: WP_072912241.1

7. 2 keto 4 methylthiobutyrate transamination (UNK5)
   L-Aspartate + 2-keto-4-methylthiobutyrate → L-Methionine + Oxaloacetate  (cytosol)
   Genes: WP_072910394.1

8. L methionine R oxide  H2O2 (METSR_R2)
   Hydrogen peroxide + L-Methionine → H2O + L methionine R oxide  (cytosol)
   Genes: WP_072913945.1

9. L methionine R oxide reductase  trdrd (METSR_R1)
   Reduced thioredoxin + L methionine R oxide → H2O + L-Methionine + Oxidized thioredoxin  (cytosol)
   Genes: WP_072913945.1

Genes: WP_072910589.1, WP_072912255.1, WP_072912252.1, WP_072913945.1, WP_072911618.1, WP_072912241.1, WP_072910394.1